ecModel (Yeast-Species-GEMs, ec_Saccharomyces_eubayanus_GEM): Arginine and proline metabolism
Organism: Saccharomyces eubayanus
39 reactions and 18 genes.

reaction | equation | compartment | EC | gene rule | PMID
aldehyde dehydrogenase (acetylaldehyde, NAD) | acetaldehyde + H2O + NAD → acetate + 2 H+ + NADH | mitochondrion | 1.2.1.5 | A0A0L8R9Z8_SACEU or A0A0L8RBL6_SACEU or A0A0L8RKK9_SACEU | -
aldehyde dehydrogenase (acetylaldehyde, NADP) | acetaldehyde + H2O + NADP(+) → acetate + 2 H+ + NADPH | mitochondrion | 1.2.1.5 | A0A0L8R9Z8_SACEU or A0A0L8RBL6_SACEU or A0A0L8RKK9_SACEU | -
aldehyde dehydrogenase (indole-3-acetaldehyde, NAD) | H2O + indol-3-ylacetaldehyde + NAD → 2 H+ + indole-3-acetate + NADH | mitochondrion | 1.2.1.5 | A0A0L8R9Z8_SACEU or A0A0L8RBL6_SACEU or A0A0L8RKK9_SACEU | -
aldehyde dehydrogenase (indole-3-acetaldehyde, NADP) | H2O + indol-3-ylacetaldehyde + NADP(+) → 2 H+ + indole-3-acetate + NADPH | mitochondrion | 1.2.1.5 | A0A0L8R9Z8_SACEU or A0A0L8RBL6_SACEU or A0A0L8RKK9_SACEU | -
Aminobutyraldehyde dehydrogenase | 4-aminobutanal + H2O + NAD → gamma-aminobutyrate + 2 H+ + NADH | mitochondrion | 1.2.1.5 | A0A0L8R9Z8_SACEU or A0A0L8RBL6_SACEU or A0A0L8RKK9_SACEU | -
cytosine deaminase | cytosine + H+ + H2O → ammonium + uracil | cytoplasm | 3.5.4.1 | A0A0L8RAZ4_SACEU | -
poylamine oxidase | H2O + N(1)-acetylspermine + oxygen → 3-aminopropanal + hydrogen peroxide + N(1)-acetylspermidine | cytoplasm | 1.5.3.17 | A0A0L8RD34_SACEU | -
polyamine oxidase | H2O + N(1)-acetylspermidine + oxygen → 3-aminopropanal + hydrogen peroxide + N-acetylputrescine | cytoplasm | 1.5.3.17 | A0A0L8RD34_SACEU | -
adenosylmethionine decarboxylase (No1) | H+ + S-adenosyl-L-methionine + 0.0001634 prot_A0A0L8RI30 → CO2 + S-adenosylmethioninamine | cytoplasm | - | A0A0L8RI30_SACEU | -
spermidine synthase | putrescine + S-adenosylmethioninamine → 5'-S-methyl-5'-thioadenosine + H+ + spermidine | cytoplasm | 2.5.1.16 | A0A0L8RAD0_SACEU | -
spermine synthase | S-adenosylmethioninamine + spermidine → 5'-S-methyl-5'-thioadenosine + H+ + spermine | cytoplasm | 2.5.1.22 | A0A0L8REJ3_SACEU | -
poylamine oxidase | H2O + oxygen + spermine → 3-aminopropanal + hydrogen peroxide + spermidine | cytoplasm | 1.5.3.17 | A0A0L8RD34_SACEU | -
arginase (No1) | H2O + L-arginine + 5.1728e-07 prot_A0A0L8R9T4 → ornithine + urea | cytoplasm | - | A0A0L8R9T4_SACEU | -
ornithine decarboxylase | H+ + ornithine → CO2 + putrescine | cytoplasm | 4.1.1.17 | A0A0L8RFL3_SACEU | -
ornithine transaminase (No1) | 2-oxoglutarate + ornithine + 6.4599e-05 prot_A0A0L8RFD2 → L-glutamate + L-glutamic 5-semialdehyde | cytoplasm | - | A0A0L8RFD2_SACEU | -
glutamate 5-kinase | ATP + L-glutamate → ADP + L-gamma-glutamyl phosphate | cytoplasm | 2.7.2.11 | A0A0L8RHX0_SACEU or A0A0L8RNW2_SACEU | -
glutamate-5-semialdehyde dehydrogenase | H+ + L-gamma-glutamyl phosphate + NADPH → L-glutamic 5-semialdehyde + NADP(+) + phosphate | cytoplasm | 1.2.1.41 | A0A0L8RBH3_SACEU | -
aldehyde dehydrogenase (acetaldehyde, NADP) | acetaldehyde + H2O + NADP(+) → acetate + 2 H+ + NADPH | cytoplasm | 1.2.1.4 | A0A0L8R9Z8_SACEU or A0A0L8RBL6_SACEU or A0A0L8RKK9_SACEU | -
aldehyde dehydrogenase (indole-3-acetaldehyde, NADP) | H2O + indol-3-ylacetaldehyde + NADP(+) → 2 H+ + indole-3-acetate + NADPH | cytoplasm | 1.2.1.4 | A0A0L8R9Z8_SACEU or A0A0L8RBL6_SACEU or A0A0L8RKK9_SACEU | -
aspartate transaminase (reversible) (arm) | L-glutamate + oxaloacetate → pmet_r_0216_REV | cytoplasm | - | A0A0L8REV9_SACEU or A0A0L8RFL6_SACEU | -
aspartate transaminase (reversible) (No1) | 4.8393e-07 prot_A0A0L8REV9 + pmet_r_0216_REV → 2-oxoglutarate + L-aspartate | cytoplasm | - | A0A0L8REV9_SACEU | -
aspartate transaminase (arm) | 2-oxoglutarate + L-aspartate → pmet_r_0216 | cytoplasm | - | A0A0L8REV9_SACEU or A0A0L8RFL6_SACEU | -
aspartate transaminase (No1) | pmet_r_0216 + 8.6266e-07 prot_A0A0L8REV9 → L-glutamate + oxaloacetate | cytoplasm | - | A0A0L8REV9_SACEU | -
aspartate transaminase (No2) | pmet_r_0216 + 8.6266e-07 prot_A0A0L8RFL6 → L-glutamate + oxaloacetate | cytoplasm | - | A0A0L8RFL6_SACEU | -
L-erythro-4-hydroxyglutamate:2-oxoglutarate aminotransferase (No1) | 2-oxoglutarate + erythro-4-hydroxy-L-glutamic acid + 8.6266e-07 prot_A0A0L8REV9 → 4-hydroxy-2-oxoglutarate + L-glutamate | cytoplasm | - | A0A0L8REV9_SACEU | -
aspartate transaminase (reversible) (No2) | 4.8393e-07 prot_A0A0L8RFL6 + pmet_r_0216_REV → 2-oxoglutarate + L-aspartate | cytoplasm | - | A0A0L8RFL6_SACEU | -
proline oxidase (NAD) (No1) | FAD [mitochondrion] + L-proline [mitochondrion] + 0.00015319 prot_A0A0L8REI8 [cytoplasm] → 1-pyrroline-5-carboxylate [mitochondrion] + FADH2 [mitochondrion] | several | - | A0A0L8REI8_SACEU | -
1-pyrroline-5-carboxylate dehydrogenase | 1-pyrroline-5-carboxylate + 2 H2O + NAD → H+ + L-glutamate + NADH | mitochondrion | 1.2.1.88 | A0A0L8RIU4_SACEU | -
1-pyrroline-5-carboxylate dehydrogenase (reversible) | H+ + L-glutamate + NADH → 1-pyrroline-5-carboxylate + 2 H2O + NAD | mitochondrion | 1.2.1.88 | A0A0L8RIU4_SACEU | -
aspartate transaminase (No1) | L-glutamate [mitochondrion] + oxaloacetate [mitochondrion] + 4.8393e-07 prot_A0A0L8RFL6 [cytoplasm] → 2-oxoglutarate [mitochondrion] + L-aspartate [mitochondrion] | several | - | A0A0L8RFL6_SACEU | -
L-erythro-4-hydroxyglutamate:2-oxoglutarate aminotransferase (No1) | 2-oxoglutarate [mitochondrion] + erythro-4-hydroxy-L-glutamic acid [mitochondrion] + 8.6266e-07 prot_A0A0L8RFL6 [cytoplasm] → 4-hydroxy-2-oxoglutarate [mitochondrion] + L-glutamate [mitochondrion] | several | - | A0A0L8RFL6_SACEU | -
L-1-pyrroline-3-hydroxy-5-carboxylate dehydrogenase | 1-pyrroline-3-hydroxy-5-carboxylic acid + 2 H2O + NAD → erythro-4-hydroxy-L-glutamic acid + H+ + NADH | mitochondrion | 1.2.1.88 | A0A0L8RIU4_SACEU | -
L-1-pyrroline-3-hydroxy-5-carboxylate dehydrogenase (reversible) | erythro-4-hydroxy-L-glutamic acid + H+ + NADH → 1-pyrroline-3-hydroxy-5-carboxylic acid + 2 H2O + NAD | mitochondrion | 1.2.1.88 | A0A0L8RIU4_SACEU | -
L-4-hydroxyglutamate semialdehyde dehydrogenase (reversible) | erythro-4-hydroxy-L-glutamic acid + 2 H+ + NADH → H2O + L-4-hydroxyglutamic semialdehyde + NAD | mitochondrion | 1.2.1.88 | A0A0L8RIU4_SACEU | -
L-4-hydroxyglutamate semialdehyde dehydrogenase | H2O + L-4-hydroxyglutamic semialdehyde + NAD → erythro-4-hydroxy-L-glutamic acid + 2 H+ + NADH | mitochondrion | 1.2.1.88 | A0A0L8RIU4_SACEU | -
aspartate transaminase (No1) | 2-oxoglutarate [peroxisome] + L-aspartate [peroxisome] + 8.6266e-07 prot_A0A0L8REV9 [cytoplasm] → L-glutamate [peroxisome] + oxaloacetate [peroxisome] | several | - | A0A0L8REV9_SACEU | -
tyrosine transaminase (No1) | 3-(4-hydroxyphenyl)pyruvate [peroxisome] + L-glutamate [peroxisome] + 1.9841e-05 prot_A0A0L8REV9 [cytoplasm] → 2-oxoglutarate [peroxisome] + L-tyrosine [peroxisome] | several | - | A0A0L8REV9_SACEU | -
L-erythro-4-hydroxyglutamate:2-oxoglutarate aminotransferase (No1) | 2-oxoglutarate [peroxisome] + erythro-4-hydroxy-L-glutamic acid [peroxisome] + 8.6266e-07 prot_A0A0L8REV9 [cytoplasm] → 4-hydroxy-2-oxoglutarate [peroxisome] + L-glutamate [peroxisome] | several | - | A0A0L8REV9_SACEU | -
aspartate transaminase (reversible) (No1) | L-glutamate [peroxisome] + oxaloacetate [peroxisome] + 4.8393e-07 prot_A0A0L8REV9 [cytoplasm] → 2-oxoglutarate [peroxisome] + L-aspartate [peroxisome] | several | - | A0A0L8REV9_SACEU | -